Organism: Streptomyces corynorhini. Proteins placed by automatic annotation (unreviewed entries).

Member: 3-hydroxyacyl-CoA dehydrogenase (EC 1.1.1.35). Genes: DVH02_31615 (A0A370B1I4), DVH02_03065 (A0A370BD80)
  a (3S)-3-hydroxyacyl-CoA + NAD(+) = a 3-oxoacyl-CoA + NADH + H(+) [RHEA:22432]

Pathway: fatty acid beta-oxidation (lipid metabolism) in Streptomyces corynorhini.
